# Arginine and proline metabolism - Antarcticibacterium arcticum
KEGG pathway anp00330
Organism: Antarcticibacterium arcticum (Prokaryotes > Bacteria > Bacteroidota > Antarcticibacterium)
Projected from a reference pathway through KEGG orthologs, so not all of it need apply to this organism.
Class: Metabolism > Amino acid metabolism

Proline metabolism (module M00972, complete in this genome)
(1) L-Ornithine <=> L-Glutamate 5-semialdehyde. L-Ornithine + 2-Oxoglutarate <=> L-Glutamate 5-semialdehyde + L-Glutamate (R00667, EC 2.6.1.13). Catalysed by ornithine--oxo-acid transaminase: rocD (FK178_03020).
(2) L-Glutamate 5-semialdehyde <=> (S)-1-Pyrroline-5-carboxylate. L-Glutamate 5-semialdehyde <=> (S)-1-Pyrroline-5-carboxylate + H2O (R03314). Non-enzymatic.
(3) (S)-1-Pyrroline-5-carboxylate <=> L-Proline. L-Proline + NAD+ <=> (S)-1-Pyrroline-5-carboxylate + NADH + H+ (R01248, EC 1.5.1.2). Catalysed by pyrroline-5-carboxylate reductase: proC (FK178_02010). Alternatively: L-Proline + NADP+ <=> (S)-1-Pyrroline-5-carboxylate + NADPH + H+ (R01251, EC 1.5.1.2). Catalysed by pyrroline-5-carboxylate reductase: proC.
(4) L-Proline => (S)-1-Pyrroline-5-carboxylate. L-Proline + Quinone <=> (S)-1-Pyrroline-5-carboxylate + Hydroquinone (R01253, EC 1.5.5.2). Catalysed by proline dehydrogenase: FK178_04775.

Proline biosynthesis, glutamate => proline (module M00015, complete in this genome)
(1) L-Glutamate => L-Glutamyl 5-phosphate. ATP + L-Glutamate <=> ADP + L-Glutamyl 5-phosphate (R00239, EC 2.7.2.11). Catalysed by glutamate 5-kinase: proB (FK178_02005).
(2) L-Glutamyl 5-phosphate => L-Glutamate 5-semialdehyde. L-Glutamate 5-semialdehyde + Orthophosphate + NADP+ <=> L-Glutamyl 5-phosphate + NADPH + H+ (R03313, EC 1.2.1.41). Catalysed by glutamate-5-semialdehyde dehydrogenase: FK178_02000.
(3) L-Glutamate 5-semialdehyde <=> (S)-1-Pyrroline-5-carboxylate. L-Glutamate 5-semialdehyde <=> (S)-1-Pyrroline-5-carboxylate + H2O (R03314). Non-enzymatic.
(4) (S)-1-Pyrroline-5-carboxylate <=> L-Proline. Reaction R01251 (proC), as in step 3 of module M00972.

Further reactions
N-Succinyl-L-glutamate => L-Glutamate. N-Succinyl-L-glutamate + H2O <=> L-Glutamate + Succinate (R00411, EC 3.5.1.96). Catalysed by succinylglutamate desuccinylase: FK178_04520.
Agmatine => Putrescine. Agmatine + H2O <=> Putrescine + Urea (R01157, EC 3.5.3.11). Catalysed by agmatinase: speB (FK178_11160).
N4-Acetylaminobutanal => 4-Acetamidobutanoate. N4-Acetylaminobutanal + NAD+ + H2O <=> 4-Acetamidobutanoate + NADH + H+ (R05050, EC 1.2.1.3). Catalysed by aldehyde dehydrogenase (NAD+): FK178_02560.
L-Glutamate 5-semialdehyde => L-Glutamate. L-Glutamate 5-semialdehyde + NADP+ + H2O <=> L-Glutamate + NADPH + H+ (R13148, EC 1.2.1.88). Catalysed by 1-pyrroline-5-carboxylate dehydrogenase: pruA (FK178_00135).
4-Guanidinobutanamide => 4-Guanidinobutanoate. 4-Guanidinobutanamide + H2O <=> 4-Guanidinobutanoate + Ammonia (R03180, EC 3.5.1.4). Catalysed by amidase: FK178_07710.
4-Aminobutyraldehyde => 4-Aminobutanoate. 4-Aminobutyraldehyde + NADP+ + H2O <=> 4-Aminobutanoate + NADPH + H+ (R01986, EC 1.2.1.3). Catalysed by aldehyde dehydrogenase (NAD+): FK178_02560.
4-Aminobutyraldehyde => 4-Aminobutanoate. 4-Aminobutyraldehyde + NAD+ + H2O <=> 4-Aminobutanoate + NADH + H+ (R02549, EC 1.2.1.3). Catalysed by aldehyde dehydrogenase (NAD+): FK178_02560.
Putrescine => N-Acetylputrescine. Acetyl-CoA + Putrescine <=> CoA + N-Acetylputrescine (R01154, EC 2.3.1.57). Catalysed by diamine N-acetyltransferase: FK178_00910.
N1-(3-Aminopropyl)agmatine => Urea + Spermidine. N1-(3-Aminopropyl)agmatine + H2O <=> Spermidine + Urea (R10347, EC 3.5.3.24). Catalysed by N1-aminopropylagmatine ureohydrolase: speB.
L-Glutamate 5-semialdehyde => L-Glutamate. L-Glutamate 5-semialdehyde + NAD+ + H2O <=> L-Glutamate + NADH + H+ (R00245, EC 1.2.1.88). Catalysed by 1-pyrroline-5-carboxylate dehydrogenase: pruA.
(S)-1-Pyrroline-5-carboxylate => L-Glutamate. (S)-1-Pyrroline-5-carboxylate + NAD+ + 2 H2O <=> L-Glutamate + NADH + H+ (R00707, EC 1.2.1.88). Catalysed by 1-pyrroline-5-carboxylate dehydrogenase: pruA.
L-1-Pyrroline-3-hydroxy-5-carboxylate => Hydroxyproline. Hydroxyproline + NAD+ <=> L-1-Pyrroline-3-hydroxy-5-carboxylate + NADH + H+ (R03291, EC 1.5.1.2). Catalysed by pyrroline-5-carboxylate reductase: proC.
L-1-Pyrroline-3-hydroxy-5-carboxylate => Hydroxyproline. Hydroxyproline + NADP+ <=> L-1-Pyrroline-3-hydroxy-5-carboxylate + NADPH + H+ (R03293, EC 1.5.1.2). Catalysed by pyrroline-5-carboxylate reductase: proC.
L-4-Hydroxyglutamate semialdehyde => L-erythro-4-Hydroxyglutamate. L-erythro-4-Hydroxyglutamate + NADH + H+ <=> L-4-Hydroxyglutamate semialdehyde + NAD+ + H2O (R05051, EC 1.2.1.88). Catalysed by 1-pyrroline-5-carboxylate dehydrogenase: pruA.
L-erythro-4-Hydroxyglutamate => (4R)-4-Hydroxy-2-oxoglutarate. L-erythro-4-Hydroxyglutamate + 2-Oxoglutarate <=> (4R)-4-Hydroxy-2-oxoglutarate + L-Glutamate (R05052, EC 2.6.1.1). Catalysed by aspartate aminotransferase: FK178_00100, FK178_00420.
L-erythro-4-Hydroxyglutamate => (4R)-4-Hydroxy-2-oxoglutarate. D-Aspartate + (4R)-4-Hydroxy-2-oxoglutarate <=> Oxaloacetate + L-erythro-4-Hydroxyglutamate (R05053, EC 2.6.1.21). Catalysed by D-alanine transaminase: FK178_07700.
L-1-Pyrroline-3-hydroxy-5-carboxylate => L-erythro-4-Hydroxyglutamate. L-1-Pyrroline-3-hydroxy-5-carboxylate + NAD+ + 2 H2O <=> L-erythro-4-Hydroxyglutamate + NADH + H+ (R04444, EC 1.2.1.88). Catalysed by 1-pyrroline-5-carboxylate dehydrogenase: pruA.
L-1-Pyrroline-3-hydroxy-5-carboxylate => L-erythro-4-Hydroxyglutamate. L-1-Pyrroline-3-hydroxy-5-carboxylate + NADP+ + 2 H2O <=> L-erythro-4-Hydroxyglutamate + NADPH + H+ (R04445, EC 1.2.1.88). Catalysed by 1-pyrroline-5-carboxylate dehydrogenase: pruA.
Peptide => L-Proline. Peptide + H2O <=> L-Proline + Peptide (R00135, EC 3.4.11.5). Catalysed by proline iminopeptidase: FK178_01140.

Modules complete in this genome
Proline biosynthesis, glutamate => proline (M00015)
Proline degradation, proline => glutamate (M00970)
Proline metabolism (M00972)
